MapMan bin: Coenzyme metabolism > tetrahydrofolate metabolism > pterin biosynthesis > GTP-cyclohydrolase (GCH1)
Species: Micromonas commoda
Database: MapMan bin assignment (PLAZA 5.0)
Identifier: 7.5.2.1
Parent bin: Coenzyme metabolism > tetrahydrofolate metabolism > pterin biosynthesis

Genes assigned to this bin (1):
- MCO13G245
